N-acetylneuraminate degradation in Borreliella bissettiae DN127

Class: Amino-sugar metabolism. Proteins placed by automatic annotation (unreviewed entries).

Sub-pathway: D-fructose 6-phosphate from N-acetylneuraminate
Step 3 of 5: N-acylglucosamine-6-phosphate 2-epimerase (EC 5.1.3.9). Genes: BbiDN127_0655 (G0AM85)
  an N-acyl-D-glucosamine 6-phosphate = an N-acyl-D-mannosamine 6-phosphate [RHEA:23932]
Step 5 of 5: glucosamine-6-phosphate deaminase (EC 3.5.99.6). Genes: nagB (BbiDN127_0149, G0AKW2)
  alpha-D-glucosamine 6-phosphate + H2O = beta-D-fructose 6-phosphate + NH4(+) [RHEA:12172]
